Fatty acid beta-oxidation in Columbina picui

Class: Lipid metabolism. Proteins placed by automatic annotation (unreviewed entries).

Member: carnitine O-palmitoyltransferase (EC 2.3.1.21). Genes: Cpt1a (COLPIC_R03829, A0A7K4S5R2)
  (R)-carnitine + hexadecanoyl-CoA = O-hexadecanoyl-(R)-carnitine + CoA [RHEA:12661]
Member: carnitine O-octanoyltransferase (EC 2.3.1.137). Genes: Crot (COLPIC_R12179, A0A7K4RJT8)
  octanoyl-CoA + (R)-carnitine = O-octanoyl-(R)-carnitine + CoA [RHEA:17177]
  4,8-dimethylnonanoyl-CoA + (R)-carnitine = O-4,8-dimethylnonanoyl-(R)-carnitine + CoA [RHEA:44860]
Other members. Genes: Hsd17b4 (COLPIC_R08915, A0A7K4RWZ2)
